Organism: Enhydra lutris kenyoni. Proteins placed by automatic annotation (unreviewed entries).

Sub-pathway: malonyl-CoA from acetyl-CoA
Step 1 of 1: acetyl-CoA carboxylase (EC 6.4.1.2). Genes: LOC111151230 (A0A2Y9JUI9), LOC111156399 (A0A2Y9KHC8)
  hydrogencarbonate + acetyl-CoA + ATP = malonyl-CoA + ADP + phosphate + H(+) [RHEA:11308]

Pathway: malonyl-CoA biosynthesis (lipid metabolism) in Enhydra lutris kenyoni.
